Galactose metabolism in Paenibacillus uliginis N3/975

Class: Carbohydrate metabolism. Proteins placed by automatic annotation (unreviewed entries).

Member: galactokinase (EC 2.7.1.6). Genes: galK (SAMN05661091_4468, A0A1X7HN75)
  alpha-D-galactose + ATP = alpha-D-galactose 1-phosphate + ADP + H(+) [RHEA:13553]
Member: UDP-glucose--hexose-1-phosphate uridylyltransferase (EC 2.7.7.12). Genes: galT (SAMN05661091_4466, A0A1X7HNH4)
  alpha-D-galactose 1-phosphate + UDP-alpha-D-glucose = alpha-D-glucose 1-phosphate + UDP-alpha-D-galactose [RHEA:13989]
Member: UDP-glucose 4-epimerase (EC 5.1.3.2). Genes: SAMN05661091_4467 (A0A1X7HLQ9)
  UDP-alpha-D-glucose = UDP-alpha-D-galactose [RHEA:22168]
